One subsystem of Path2Models BMID000000141759, a genome-scale metabolic model of Dictyostelium discoideum AX4: 10 reactions and 10 genes.
The model assigns no subsystems; reactions are grouped by the KEGG pathway of their KEGG reaction, so a group may be only a fragment of its pathway. Arrows are two-way because the pipeline did not curate directions.

1. triacylglycerol acylhydrolase, EC 3.1.1.3, 3.1.1.34, 3.1.1.79
   H2O + a triacylglycerol <=> H(+) + 1,2-diacyl-sn-glycerol + fatty acid anion  (intracellular)
   Genes: DDB_G0279019 or dgat1

2. acyl-CoA:1,2-diacyl-sn-glycerol O-acyltransferase, EC 2.3.1.20
   CoA + a triacylglycerol <=> acyl-CoA + 1,2-diacyl-sn-glycerol  (intracellular)
   Genes: dgat1 or DDB_G0279019

3. 1,2-diacyl-sn-glycerol 3-phosphate phosphohydrolase, EC 3.1.3.4, 3.1.3.81
   1,2-diacyl-sn-glycerol + phosphate <=> a 1,2-diacylglycerol-3-phosphate + H2O  (intracellular)
   Genes: DDB_G0271730 or dgkA

4. acyl-CoA:1-acyl-sn-glycerol-3-phosphate 2-O-acyltransferase, EC 2.3.1.51
   a 1,2-diacylglycerol-3-phosphate + CoA <=> 1-acyl-sn-glycerol 3-phosphate + acyl-CoA  (intracellular)
   Genes: DDB_G0269848 or DDB_G0278541

5. acyl-CoA:sn-glycerol-3-phosphate 1-O-acyltransferase, EC 2.3.1.15
   CoA + 1-acyl-sn-glycerol 3-phosphate <=> acyl-CoA + sn-glycerol 3-phosphate(2-)  (intracellular)
   Genes: DDB_G0274969

6. ATP:glycerol 3-phosphotransferase, EC 2.7.1.30
   H(+) + sn-glycerol 3-phosphate(2-) + ADP <=> ATP + alditol  (intracellular)
   Genes: DDB_G0280371

7. sn-glycerol-3-phosphate phosphohydrolase, EC 3.1.3.21
   H2O + sn-glycerol 3-phosphate(2-) <=> alditol + phosphate  (intracellular)
   Genes: DDB_G0280371

8. ATP:1,2-diacylglycerol 3-phosphotransferase, EC 2.7.1.107
   H(+) + a 1,2-diacylglycerol-3-phosphate + ADP <=> ATP + 1,2-diacyl-sn-glycerol  (intracellular)
   Genes: dgkA or DDB_G0271730

9. 1,2-diacyl-sn-glycerol acylhydrolase, EC 3.1.1.-, 3.1.1.3, 3.1.1.79
   H2O + 1,2-diacyl-sn-glycerol <=> H(+) + a monoacylglycerol + fatty acid anion  (intracellular)
   Genes: DDB_G0279019

10. D-Glyceraldehyde:NAD+ oxidoreductase, EC 1.2.1.3
   H2O + D-glyceraldehyde + NAD(+) <=> 2 H(+) + NADH(2-) + D-glycerate  (intracellular)
   Genes: DDB_G0276821 or DDB_G0290535

Genes: DDB_G0279019, dgat1, DDB_G0271730, dgkA, DDB_G0269848, DDB_G0278541, DDB_G0274969, DDB_G0280371, DDB_G0276821, DDB_G0290535

Subsystem: Glycerolipid metabolism